# Cell division > DNA replication > elongation

Organism: Marchantia polymorpha
Source: MapMan bin assignment (MapMan store resource 538)

Cell division > DNA replication > elongation > DNA polymerase alpha complex (4):
- mapoly0035s0099
- mapoly0051s0085
- mapoly0061s0010
- mapoly0074s0003

Cell division > DNA replication > elongation > DNA polymerase delta complex (5):
mapoly0002s0066 mapoly0011s0137 mapoly0039s0092 mapoly0080s0095 mapoly0087s0021

Cell division > DNA replication > elongation > DNA polymerase epsilon complex (3):
- mapoly0003s0120
- mapoly0105s0006
- mapoly0006s0290

Cell division > DNA replication > elongation > DNA-tracking platform (7):
mapoly0024s0100, mapoly0075s0032, mapoly0086s0078, mapoly0170s0033, mapoly0030s0061, mapoly0016s0108, mapoly0014s0096

Cell division > DNA replication > elongation > single-stranded-DNA binding RPA complex (4):
- mapoly0125s0021
- mapoly0109s0044
- mapoly0166s0018
- mapoly0013s0016

Identifier: 13.1.3
Parent bin: Cell division > DNA replication
Child terms with annotated genes: Cell division > DNA replication > elongation > DNA polymerase alpha complex (4); Cell division > DNA replication > elongation > DNA polymerase delta complex (5); Cell division > DNA replication > elongation > DNA polymerase epsilon complex (3); Cell division > DNA replication > elongation > DNA-tracking platform (7); Cell division > DNA replication > elongation > single-stranded-DNA binding RPA complex (4)
